EMBL GEMs Brevibacillus massiliensis, a genome-scale metabolic model of Brevibacillus massiliensis: subsystems with one or two reactions
The model file names no subsystems; reactions are grouped by the subsystem or pathway that their identifiers have in BiGG, VMH, KEGG or MetaCyc, so a group may be only a fragment of its pathway.

1. R Propane 1 2 diol dehydratase
   (R)-Propane-1,2-diol -> H2O + Propanal  (cytosol)
2. Methylmalonate-semialdehyde dehydrogenase (propanol), EC 1.2.1.87
   CoA + NAD+ + Propanal <-> H+ + NADH + Propanoyl-CoA  (cytosol)
   Genes: WP_019119288.1
Subsystem: 1 2 Propanediol Catabolism

1. Dehydrogluconokinase, EC 2.7.1.13
   ATP + 2 H+ + 2-Dehydro-D-gluconate -> ADP + 6-Phospho-2-dehydro-D-gluconate  (cytosol)
   Genes: WP_019122589.1
2. Phosphogluconate 2 dehydrogenase, EC 1.1.1.43
   NADPH + 6-Phospho-2-dehydro-D-gluconate <-> 6-Phospho-D-gluconate + 2 H+ + NADP+  (cytosol)
   Genes: WP_019120757.1
Subsystem: Glycolysis

1. HPA permease
   H+ [periplasm] + 3 Hydroxyphenylacetic acid [periplasm] -> H+ [cytosol] + 3 Hydroxyphenylacetic acid [cytosol]
   Genes: WP_019119329.1 or WP_019120966.1
2. HPA monooxygenase, EC 1.14.14.9
   H+ + NADH + O2 + 3 Hydroxyphenylacetic acid -> H2O + NAD+ + 3-4-Dihydroxyphenylacetate  (cytosol)
   Genes: WP_019119062.1 and WP_019123070.1
Subsystem: Aromatic Acid Breakdown

1. 3-oxoadipyl-CoA thiolase, EC 2.3.1.174
   CoA + 3-Oxoadipyl-CoA -> Acetyl-CoA + Succinyl-CoA  (cytosol)
   Genes: WP_019121076.1 or WP_019121594.1
Subsystem: Benzoate degradation

1. [acyl-carrier-protein] phosphodiesterase, EC 3.1.4.14
   Acyl carrier protein + H2O -> Apoprotein + H+ + Pantetheine 4'-phosphate  (cytosol)
   Genes: WP_019121985.1
Subsystem: Vitamins & Cofactor Biosynthesis

1. Acetyl-CoA synthase (propionate), EC 6.2.1.17
   ATP + CoA + Propionate (n-C3:0) -> AMP + Propanoyl-CoA + Diphosphate  (cytosol)
   Genes: WP_019119808.1 or WP_081590271.1
2. Propionyl-CoA carboxylase, EC 6.4.1.3
   ATP + Bicarbonate + Propanoyl-CoA -> ADP + H+ + (S)-Methylmalonyl-CoA + Phosphate  (cytosol)
   Genes: WP_019120717.1 or WP_019122876.1
Subsystem: Propanoate metabolism

1. Acetoin dehydrogenase
   CoA + NAD+ + R Acetoin -> Acetaldehyde + Acetyl-CoA + H+ + NADH  (cytosol)
   Genes: (WP_019122044.1 and WP_019122045.1 and WP_019122046.1) or (WP_019121182.1 and WP_019121183.1 and WP_019121184.1 and WP_019121185.1)
Subsystem: Alternate Carbon, Butanediol Metabolism

1. Adenylate kinase (Inorganic triphosphate), EC 2.7.4.3
   AMP + Inorganic triphosphate <-> ADP + Diphosphate  (cytosol)
   Genes: WP_019123518.1
2. CTP synthase  NH3, EC 6.3.4.2
   ATP + Ammonium + UTP -> ADP + CTP + 2 H+ + Phosphate  (cytosol)
   Genes: WP_019121050.1
Subsystem: Nucleotide Metabolism

1. Acetamide transport, extracellular
   Acetamide [extracellular space] <-> Acetamide [cytosol]
Subsystem: Transport of unknown mechanism

1. 4 amino 5 hydroxymethyl 2 methylpyrimidine synthetase
   5-amino-1-(5-phospho-D-ribosyl)imidazole + H2O -> 4-Amino-5-hydroxymethyl-2-methylpyrimidine + Glycolaldehyde + 0.5 O2 + Phosphate  (cytosol)
   Genes: WP_019121716.1
2. Biotin synthase, EC 2.8.1.6
   Dethiobiotin + 2 Sulfur -> Biotin + H+ + Hydrogen sulfide  (cytosol)
   Genes: WP_019120221.1
Subsystem: Coenzymes and prosthetic groups

1. Phosphoribosylaminoimidazole carboxylase  ATP dependent
   5-amino-1-(5-phospho-D-ribosyl)imidazole + ATP + CO2 + H2O -> 5-amino-1-(5-phospho-D-ribosyl)imidazole-4-carboxylate + ADP + 2 H+ + Phosphate  (cytosol)
   Genes: WP_019121731.1 and WP_019121732.1
Subsystem: Purine metabolism (De novo)

1. D-alanine transaminase, EC 2.6.1.21
   2-Oxoglutarate + D-Alanine <-> D-Glutamate + Pyruvate  (cytosol)
   Genes: WP_019122796.1
Subsystem: Stickland Reaction

1. Aldehyde dehydrogenase  formaldehyde  NAD, EC 1.2.1.46
   Formaldehyde + H2O + NAD+ -> Formate + 2 H+ + NADH  (cytosol)
   Genes: WP_026074278.1 or WP_035287159.1
Subsystem: Redox Metabolism

1. Adenosine 5'-phosphosulfate reductase;, EC 1.8.4.10
   Adenosine 5'-phosphosulfate + Reduced thioredoxin -> AMP + 2 H+ + Sulfite + Oxidized thioredoxin  (cytosol)
   Genes: WP_019119857.1
2. FMNH2 dependent monooxygenase
   Reduced FMN + O2 + Taurine -> Aminoacetaldehyde + FMN + H+ + H2O + Sulfite  (cytosol)
   Genes: WP_019123069.1
Subsystem: Sulfur metabolism

1. L-arginine transport via ABC system, EC 3.6.3.21
   ATP [cytosol] + H2O [cytosol] + L-Arginine [extracellular space] -> ADP [cytosol] + L-Arginine [cytosol] + H+ [cytosol] + Phosphate [cytosol]
   Genes: WP_019120571.1 and WP_019120572.1 and WP_019120573.1
Subsystem: ATP-driven transport

1. Betaine-aldehyde dehydrogenase, EC 1.2.1.8
   Betaine aldehyde + H2O + NADP+ -> Glycine betaine + 2 H+ + NADPH  (cytosol)
   Genes: WP_026074111.1 or WP_051029634.1
2. CHOLINE-SULFATASE-RXN, EC 3.1.6.6
   H2O + Choline sulfate -> Choline + H+ + Sulfate  (cytosol)
   Genes: WP_019120949.1
Subsystem: Alternate Carbon and Nitrogen source, Amines and Polyamines Metabolism

1. R R  butanediol dehydrogenase, EC 1.1.1.4
   NAD+ + R R 2 3 Butanediol <-> H+ + NADH + R Acetoin  (cytosol)
   Genes: WP_019121203.1
2. HCO3 equilibration reaction, EC 4.2.1.1
   CO2 + H2O <-> H+ + Bicarbonate  (cytosol)
   Genes: WP_019120334.1 (can also be spontaneous)
Subsystem: Butanoate metabolism

1. Catechol 2 3 dioxygenase, EC 1.13.11.2
   O2 + Catechol -> 2-Hydroxymuconate semialdehyde  (cytosol)
   Genes: WP_019122681.1
2. 2 hydroxymuconic semi aldehyde, EC 3.7.1.9
   H2O + 2-Hydroxymuconate semialdehyde -> Formate + 2 H+ + 2-Oxopent-4-enoate  (cytosol)
   Genes: WP_019121637.1
Subsystem: Aromatic Compounds Degradation, Toluene Pathway

1. Choline dehydrogenase  FAD dependent, EC 1.1.99.1
   Choline + FAD -> Betaine aldehyde + FADH2  (cytosol)
   Genes: WP_019120395.1
Subsystem: Other function

1. Deoxyadenosine kinase, EC 2.7.1.76
   ATP + Deoxyadenosine -> ADP + DAMP + H+  (cytosol)
   Genes: WP_019119803.1
2. Nucleoside diphosphate kinase  ATPIDP, EC 2.7.4.6
   ATP + IDP -> ADP + ITP  (cytosol)
   Genes: WP_019122451.1
Subsystem: Purine metabolism

1. 2-dehydro-3-deoxy-D-gluconate transport via proton symport, reversible
   2-Dehydro-3-deoxy-D-gluconate [extracellular space] + H+ [extracellular space] <-> 2-Dehydro-3-deoxy-D-gluconate [cytosol] + H+ [cytosol]
   Genes: WP_019120667.1
2. D sorbitol transport in via proton symport
   H+ [extracellular space] + D-Sorbitol [extracellular space] -> H+ [cytosol] + D-Sorbitol [cytosol]
Subsystem: Secondary transporters

1. Dihydroneopterin aldolase
   Dihydroneopterin -> Glycolaldehyde + 2 Amino 4 hydroxy 6 hydroxymethyl 7 8 dihydropteridine  (cytosol)
   Genes: WP_019123091.1
2. Dihydropteroate synthase
   4-Aminobenzoate + 2 Amino 4 hydroxy 6 hydroxymethyl 7 8 dihydropteridine -> Dihydropteroate + H2O  (cytosol)
   Genes: WP_019123092.1
Subsystem: Folate biosynthesis

1. DHORD3, EC 1.3.3.1
   (S)-Dihydroorotate + Menaquinone 6 <-> Orotate + Menaquinol 6  (cytosol)
   Genes: WP_019121329.1
Subsystem: UTP/CTP de novo Synthesis

1. Fatty acid synthase  n C140, EC 2.3.1.85
   Dodecanoate (n-C12:0) + 3 H+ + Malonyl-CoA + 2 NADPH -> CO2 + CoA + H2O + 2 NADP+ + Tetradecanoate (n-C14:0)  (cytosol)
   Genes: WP_019120335.1
Subsystem: Fatty Acid Metabolism

1. Formate dehydrogenase, EC 1.2.1.2
   Formate + NAD+ -> CO2 + NADH  (cytosol)
   Genes: (WP_019119091.1 and WP_019119564.1) or (WP_019119091.1 and WP_081590097.1)
Subsystem: Methane metabolism

1. FRDO, EC 1.18.1.2
   NADP+ + Reduced ferredoxin <-> H+ + NADPH + Oxidized ferredoxin  (cytosol)
Subsystem: Respiratory chain

1. Glycine cleavage complex, EC 2.1.2.10
   5,6,7,8-Tetrahydrofolate + S Aminomethyldihydrolipoylprotein -> 5,10-Methylenetetrahydrofolate + Ammonium + Dihydrolipolprotein  (cytosol)
   Genes: WP_019122791.1
Subsystem: One carbon pool by folate

1. Hydroxymethylglutaryl-CoA lyase, EC 4.1.3.4
   Hydroxymethylglutaryl CoA -> Acetoacetate + Acetyl-CoA  (cytosol)
   Genes: WP_019120719.1
Subsystem: Terpenoid backbone biosynthesis

1. Isocitrate dehydrogenase (NAD), EC 1.1.1.41
   Isocitrate + NAD+ <-> 2-Oxoglutarate + CO2 + NADH  (cytosol)
   Genes: WP_019120896.1
Subsystem: Citrate cycle (TCA cycle)

1. B-ketoacyl synthetase (palmitate, n-C16:0), EC 2.3.1.85
   Acetyl-CoA + 20 H+ + 7 Malonyl-CoA + 14 NADPH -> 7 CO2 + 8 CoA + 6 H2O + Hexadecanoate (n-C16:0) + 14 NADP+  (cytosol)
   Genes: WP_019120484.1 and WP_019120486.1 and WP_019120487.1 and WP_019121109.1 and WP_019121623.1 and WP_019123279.1
Subsystem: Fatty acid elongation

1. Mehler reaction, EC 1.6.3.2
   H+ + NADPH + 0.5 O2 -> H2O + NADP+  (cytosol)
   Genes: WP_019122346.1
Subsystem: Photosynthesis

1. Myo Inositol 1 phosphate synthase, EC 5.5.1.4
   D-Glucose 6-phosphate -> 1D-myo-Inositol 1-phosphate  (cytosol)
Subsystem: Inositol phosphate metabolism

1. Methylmalonate-semialdehyde dehydrogenase (malonic semialdehyde), EC 1.2.1.27
   CoA + Malonate semialdehyde + NAD+ -> Acetyl-CoA + CO2 + NADH  (cytosol)
   Genes: WP_019119288.1
Subsystem: Inositol Metabolism

1. NAPRTase, EC 2.4.2.11
   H+ + Nicotinate + 5-Phospho-alpha-D-ribose 1-diphosphate -> Nicotinate D-ribonucleotide + Diphosphate  (cytosol)
   Genes: WP_019119376.1
Subsystem: Nicotinate and nicotinamide metabolism

1. Nucleoside-diphosphate kinase (ATP dIDP), EC 2.7.4.6
   ATP + DIDP -> ADP + DITP  (cytosol)
   Genes: WP_019122451.1
2. Sulfate adenylyltransferase, EC 2.7.7.4
   ATP + H+ + Sulfate -> Adenosine 5'-phosphosulfate + Diphosphate  (cytosol)
   Genes: WP_019119856.1
Subsystem: Nucleotides

1. Ammomnium proton dissociation
   H+ + Ammonia <-> Ammonium  (cytosol)
   Genes: none (spontaneous)
Subsystem: Other

1. Nucleoside-triphosphatase (ATP), EC 3.6.4.9
   ATP + H2O -> ADP + H+ + Phosphate  (cytosol)
   Genes: WP_019119956.1 or WP_019120578.1 or WP_019123142.1
2. ATP maintenance requirement, EC 3.6.1.15, 3.6.1.3, 3.6.1.5
   ATP + H2O -> ADP + H+ + Phosphate  (cytosol)
   Genes: none (spontaneous)
Subsystem: Biomass and maintenance functions

1. Nucleoside-triphosphatase (UTP), EC 3.6.1.5
   H2O + UTP -> H+ + Phosphate + UDP  (cytosol)
   Genes: WP_081590307.1
2. Pyrimidine-nucleoside phosphorylase (cytosine), EC 2.4.2.2
   Cytosine + Alpha-D-Ribose 1-phosphate -> Cytidine + Phosphate  (cytosol)
   Genes: WP_019122889.1
Subsystem: Pyrimidine metabolism

1. NTRARz
   Nitrate + Reduced thioredoxin -> H2O + Nitrite + Oxidized thioredoxin  (cytosol)
   Genes: WP_019121381.1
Subsystem: Nitrite metabolism

1. Oxalate decarboxylase, EC 4.1.1.2
   H+ + Oxalate -> CO2 + Formate  (cytosol)
   Genes: WP_019119963.1 or WP_019121639.1
Subsystem: Photorespiration/Glyoxylate Degredation

1. Pyridoxine oxidase, EC 1.4.3.5
   O2 + Pyridoxine -> Hydrogen peroxide + Pyridoxal  (cytosol)
   Genes: WP_019119767.1
Subsystem: Vitamin B6 metabolism

1. Raffinose hydrolyzing enzyme, EC 3.2.1.26
   H2O + Raffinose -> D-Fructose + Melibiose  (cytosol)
   Genes: WP_019119539.1
Subsystem: Raffinose Metabolism

1. SHCHCS
   Isochorismate + Succinic semialdehyde -> 2-Succinyl-6-hydroxy-2,4-cyclohexadiene-1-carboxylate + Pyruvate  (cytosol)
Subsystem: Cofactor Metabolism

1. Sucrose phosphate synthase, EC 2.4.1.14
   D-Fructose 6-phosphate + UDPglucose -> H+ + Sucrose 6-phosphate + UDP  (cytosol)
Subsystem: Glycogen and sucrose metabolism

1. Serine-pyruvate aminotransferase, EC 2.6.1.51
   Pyruvate + L-Serine <-> L-Alanine + Hydroxypyruvate  (cytosol)
   Genes: WP_019122925.1
Subsystem: Alanine, aspartate and glutamate metabolism

1. Succinyl-coA reductase (NADPH), EC 1.2.1.76
   H+ + NADPH + Succinyl-CoA <-> CoA + NADP+ + Succinic semialdehyde  (cytosol)
   Genes: WP_019123022.1
Subsystem: Oxidoreduction of electron transfer metabolites

1. Succinate transport via ABC system
   ATP [cytosol] + H2O [cytosol] + Succinate [extracellular space] -> ADP [cytosol] + H+ [cytosol] + Phosphate [cytosol] + Succinate [cytosol]
   Genes: WP_019119995.1
Subsystem: SUCC transport

1. Sucrose transport in via ABC transport
   ATP [cytosol] + H2O [cytosol] + Sucrose [extracellular space] -> ADP [cytosol] + H+ [cytosol] + Phosphate [cytosol] + Sucrose [cytosol]
Subsystem: SUC transport

1. Ferredoxin-sulfite reductase, EC 1.8.7.1
   8 H+ + Sulfite + 6 Reduced ferredoxin -> 3 H2O + Hydrogen sulfide + 6 Oxidized ferredoxin  (cytosol)
Subsystem: Sulfur Cysteine and methionine metabolism

1. Hydrogen peroxide reductase (thioredoxin), EC 1.11.1.16
   Hydrogen peroxide + Reduced thioredoxin -> 2 H2O + Oxidized thioredoxin  (cytosol)
   Genes: (WP_019120238.1 and WP_019123816.1) or (WP_019121381.1 and WP_019122375.1) or (WP_019121381.1 and WP_019122547.1)
Subsystem: Cofactor and Prosthetic Group Metabolism

1. L-allo-Threonine Aldolase, EC 4.1.2.5
   L-Allo-threonine -> Acetaldehyde + Glycine  (cytosol)
   Genes: WP_019119467.1 or WP_019119750.1
2. Threonine aldolase, EC 4.1.2.5
   L-Threonine -> Acetaldehyde + Glycine  (cytosol)
   Genes: WP_019119467.1 or WP_019119750.1
Subsystem: Glycine, serine, alanine, and threonine metabolism

1. Tryptophan transaminase, EC 2.6.1.27
   2-Oxoglutarate + L-Tryptophan <-> L-Glutamate + Indolepyruvate  (cytosol)
   Genes: WP_019119832.1 or WP_019122597.1 or WP_019123690.1 or WP_026074638.1
Subsystem: Tryptophan metabolism

1. UDP-N-acetyl-D-glucosamine 2-epimerase (Hydrolysis), EC 5.1.3.7
   H2O + UDP-N-acetyl-D-glucosamine -> N-Acetyl-D-mannosamine + H+ + UDP  (cytosol)
   Genes: WP_019121072.1 or WP_019123263.1
Subsystem: Aminosugar metabolism